L-arginine biosynthesis in Zasmidium cellare ATCC 36951

Class: Amino-acid biosynthesis. Proteins placed by automatic annotation (unreviewed entries).

Sub-pathway: L-arginine from L-ornithine and carbamoyl phosphate
Step 3 of 3: argininosuccinate lyase (EC 4.3.2.1). Genes: M409DRAFT_66405 (A0A6A6CIJ2)
  2-(N(omega)-L-arginino)succinate = fumarate + L-arginine [RHEA:24020]

Sub-pathway: N(2)-acetyl-L-ornithine from L-glutamate
Step 1 of 4: amino-acid N-acetyltransferase (EC 2.3.1.1). Genes: M409DRAFT_56762 (A0A6A6CBS1)
  L-glutamate + acetyl-CoA = N-acetyl-L-glutamate + CoA + H(+) [RHEA:24292]
Step 1 of 4: amino-acid N-acetyltransferase (EC 2.3.1.1); glutamate N-acetyltransferase (EC 2.3.1.35). Genes: M409DRAFT_23545 (A0A6A6CGN9)
  L-glutamate + acetyl-CoA = N-acetyl-L-glutamate + CoA + H(+) [RHEA:24292]
  N(2)-acetyl-L-ornithine + L-glutamate = N-acetyl-L-glutamate + L-ornithine [RHEA:15349]
Step 2 of 4: acetylglutamate kinase (EC 2.7.2.8). Genes: M409DRAFT_20252 (A0A6A6CVL9)
  N-acetyl-L-glutamate + ATP = N-acetyl-L-glutamyl 5-phosphate + ADP [RHEA:14629]

Not placed at a step:
Other members. Genes: M409DRAFT_67101 (A0A6A6CK10), M409DRAFT_17202 (A0A6A6D545)
